Lipoate biosynthesis in Pontivivens ytuae MT2928

Genome GCF_015679265.1 (Alphaproteobacteria); 2 of 3 orthologous groups present.

- LipA, Lipoate synthase (COG0320; EC 2.8.1.8): I0K15_RS17425 (WP_196102749.1, 318 aa)
- LipB, Lipoate-protein ligase B (COG0321; EC 2.3.1.181): I0K15_RS17635 (WP_230374174.1, 228 aa)
Not found in this genome: LplA (COG0095)
